Organism: Chenopodium quinoa
Source: MapMan bin assignment (MapMan store resource 546)

Genes assigned to this bin (3):
- aur62034931-ra
- aur62022308-ra
- aur62032105-ra

MapMan bin: Cytoskeleton organisation > microfilament network > actin polymerisation > actin capping protein heterodimer > component beta
Identifier: 20.2.2.7.2
Parent bin: Cytoskeleton organisation > microfilament network > actin polymerisation > actin capping protein heterodimer
